D-ribose degradation in Pseudomonas spelaei

Class: Carbohydrate metabolism. Proteins placed by automatic annotation (unreviewed entries).

Sub-pathway: D-ribose 5-phosphate from beta-D-ribopyranose
Step 1 of 2: D-ribose pyranase (EC 5.4.99.62). Genes: rbsD (GNF76_25415, A0A6I3WD64)
  beta-D-ribopyranose = beta-D-ribofuranose [RHEA:25432]
Step 2 of 2: ribokinase (EC 2.7.1.15). Genes: rbsK (GNF76_25420, A0A6I3WK66)
  D-ribose + ATP = D-ribose 5-phosphate + ADP + H(+) [RHEA:13697]

Not placed at a step:
Member: deoxyribokinase (EC 2.7.1.229). Genes: rbsK (GNF76_08315, A0A6I3W2D6)
  2-deoxy-D-ribose + ATP = 2-deoxy-D-ribose 5-phosphate + ADP + H(+) [RHEA:30871]
